# MAPK signaling pathway - fly - Lutra lutra (Eurasian river otter)
KEGG pathway llv04013
Organism: Lutra lutra (Eurasian river otter) (Eukaryotes > Animals > Mammals > Carnivora)
The steps and any description are KEGG's general ones. This genome's genes are matched to them by orthology.
Class: Environmental Information Processing > Signal transduction

The mitogen-activated protein kinase (MAPK) signaling cascades that are highly conserved from yeast to mammals use protein phosphorylation to convey signals intracellularly, and play a crucial role in mitosis, apoptosis, motility and metabolism. In fruit fly, three major classes of MAPK pathways have been distinguished with little or no redundancy, including extracellular signal-regulated kinase (ERK) / Rolled, c-Jun N-terminal kinase (JNK) / Bsk, and p38 kinase. Signals from growth factors or mitogens are dominantly transduced by the ERK pathway, whereas the JNK and p38 pathways are activated mostly by environmental stresses. The MAPK signaling cascades are typically linked to regulation of gene expression, because transcription factors are often the targets of regulatory phosphorylation events.

Interactions and regulation (reference wiring, genes placed by orthology):
EGFR activates SHC1.
SHC1 activates SOS2/SOS1.
SOS2/SOS1 activates KRAS.
KRAS activates BRAF.
BRAF binds YWHAZ group (YWHAZ, YWHAB, YWHAQ, 125093034 [YWHAB_Q_Z], 125093393 [YWHAB_Q_Z], 125093581 [YWHAB_Q_Z], 125094736 [YWHAB_Q_Z]).
BRAF phosphorylates MAP2K1.
MAP2K1 phosphorylates MAPK1/MAPK3.
MAPK1/MAPK3 inhibits CIC, TLE4 group (TLE4, TLE2, TLE6, TLE7, TLE3, 125082848 [GRO], 125107706 [GRO]) and ETV7/ETV6 by phosphorylation.
MAPK1/MAPK3 phosphorylates ETS1.
ETS1 induces expression of PROX1.
TLE4 group represses expression of NR2E1.
CIC represses expression of NR2E1.
ETV7/ETV6 represses expression of PROX1.
RASA1 inhibits KRAS.
ROS1 activates GRB2 and PTPN11/125097434 [PTPN11].
GRB2 activates SOS2/SOS1.
PTPN11/125097434 [PTPN11] activates GRB2.
SPRY2 inhibits GRB2.
SPRY2 activates RASA3.
RASA3 inhibits KRAS.
PPP2CB/PPP2CA/125080841 [PPP2C] dephosphorylates KSR2 and BRAF.
KSR2 binds YWHAZ group.
CNKSR2 activates BRAF.
IPO7 activates MAPK1/MAPK3.
XPO1 inhibits ETV7/ETV6.
SIAH1/125092042 [SIAH1] binds TBL1X/TBL1XR1.
SIAH1/125092042 [SIAH1] activates UBE2D1 group (UBE2D1, UBE2D3, UBE2D2, 125083899 [UBE2D]).
FRK phosphorylates DOK2.
SRC phosphorylates DOK2.
TEC phosphorylates DOK2.
RREB1 inhibits JUN.
JUN induces expression of BMP4, PFN1 group (PFN1, PFN2, PFN3, PFN4, 125101659 [PFN]) and DUSP10.
DUSP10 inhibits MAPK8/MAPK10/MAPK9 by dephosphorylation.
MAPK8/MAPK10/MAPK9 phosphorylates JUN.
MAPK8/MAPK10/MAPK9 inhibits ETV7/ETV6 by phosphorylation.
ETV7/ETV6 represses expression of BMP4, PFN1 group and DUSP10.
RAC1/125101158 [RAC1] activates TNIK and MAP3K9.
TNIK phosphorylates MAP3K9 and MAP3K7.
TNIK binds TRAF6.
TRAF6 binds MAP3K7.
MAP3K7 phosphorylates MAP2K7 and MAP2K4.
MAP2K4 phosphorylates MAPK8/MAPK10/MAPK9.
MAP2K7 phosphorylates MAPK8/MAPK10/MAPK9.
MAP3K9 phosphorylates MAP2K7.
PPM1B inhibits MAP3K9 and MAP3K7 by dephosphorylation.
STRN4/STRN3/STRN binds MAPK8/MAPK10/MAPK9, MAP2K7 and JUN.
CYLD activates TRAF6.
TAB2 binds TRAF6 and MAP3K7.
MAP3K4 phosphorylates MAP2K3.
MAP2K3 phosphorylates MAPK14 group (MAPK14, MAPK13, MAPK12, MAPK11, 125096321 [P38]).
MAPK14 group phosphorylates ATF2 and MEF2A.
MAPK14 group indirectly induces expression of TBX2.
ATF2 induces expression of DUOX1/DUOX2.
MEF2A induces expression of SOD2.
MAP3K5 phosphorylates MAP2K3.
MAP3K7 phosphorylates MAP2K3.
MAP3K9 phosphorylates MAP2K3.
BMP4 activates BMPR1B.
BMPR1B acts indirectly on MAPK14 group.

Genes:
ETS1 (125078338): protein C-ets-1 isoform X1 [K02678]
SOS2 (125104149): son of sevenless [K03099]
SOS1 (125109653): son of sevenless [K03099]
TRAF6 (125078866): TNF receptor-associated factor 6 [K03175; EC 2.3.2.27]
ETV7 (125103037): transcription factor ETV7-like isoform X1 [K03211]
ETV6 (125107837): transcription factor ETV6 isoform X1 [K03211]
RASA1 (125100932): Ras GTPase-activating protein 1 [K04352]
EGFR (125080419): epidermal growth factor receptor [K04361; EC 2.7.10.1]
GRB2 (125087106): growth factor receptor-bound protein 2 [K04364]
BRAF (125080584): serine/threonine-protein kinase B-raf isoform X1 [K04365; EC 2.7.11.1]
MAP2K1 (125105594): dual specificity mitogen-activated protein kinase kinase 1 isoform X1 [K04368; EC 2.7.12.2]
MAPK1 (125081690): mitogen-activated protein kinase 1 [K04371; EC 2.7.11.24]
MAPK3 (125090203): mitogen-activated protein kinase 3 [K04371; EC 2.7.11.24]
125080841: serine/threonine-protein phosphatase 2A catalytic subunit alpha isoform [K04382; EC 3.1.3.16]
PPP2CB (125092347): serine/threonine-protein phosphatase 2A catalytic subunit beta isoform [K04382; EC 3.1.3.16]
PPP2CA (125100552): serine/threonine-protein phosphatase 2A catalytic subunit alpha isoform [K04382; EC 3.1.3.16]
RAC1 (125090900): ras-related C3 botulinum toxin substrate 1 [K04392]
125101158: ras-related C3 botulinum toxin substrate 1-like [K04392]
TAB2 (125101867): TAK1-binding protein 2 [K04404]
MAP3K9 (125104197): mitogen-activated protein kinase kinase kinase 9 isoform X1 [K04417; EC 2.7.11.25]
MAP3K5 (125103005): mitogen-activated protein kinase kinase kinase 5 [K04426; EC 2.7.11.25]
MAP3K7 (125102400): LOW QUALITY PROTEIN: mitogen-activated protein kinase kinase kinase 7-like [K04427; EC 2.7.11.25]
MAP3K4 (125102269): mitogen-activated protein kinase kinase kinase 4 isoform X1 [K04428; EC 2.7.11.25]
MAP2K4 (125087109): LOW QUALITY PROTEIN: dual specificity mitogen-activated protein kinase kinase 4-like [K04430; EC 2.7.12.2]
MAP2K7 (125085818): dual specificity mitogen-activated protein kinase kinase 7 isoform X1 [K04431; EC 2.7.12.2]
MAP2K3 (125087473): dual specificity mitogen-activated protein kinase kinase 3 [K04432; EC 2.7.12.2]
MAPK8 (125084526): mitogen-activated protein kinase 8 isoform X1 [K04440; EC 2.7.11.24]
MAPK10 (125093137): mitogen-activated protein kinase 10 isoform X1 [K04440; EC 2.7.11.24]
MAPK9 (125099732): mitogen-activated protein kinase 9 isoform X1 [K04440; EC 2.7.11.24]
125096321: mitogen-activated protein kinase 13-like [K04441; EC 2.7.11.24]
MAPK14 (125101777): mitogen-activated protein kinase 14 isoform X1 [K04441; EC 2.7.11.24]
MAPK13 (125103018): mitogen-activated protein kinase 13 [K04441; EC 2.7.11.24]
MAPK12 (125106184): mitogen-activated protein kinase 12 isoform X1 [K04441; EC 2.7.11.24]
MAPK11 (125106185): mitogen-activated protein kinase 11 isoform X1 [K04441; EC 2.7.11.24]
JUN (125098159): transcription factor Jun [K04448]
ATF2 (125095761): cyclic AMP-dependent transcription factor ATF-2 isoform X1 [K04450]
PPM1B (125108401): protein phosphatase 1B isoform X1 [K04461; EC 3.1.3.16]
125082848: transducin-like enhancer protein 1 isoform X1 [K04497]
TLE4 (125083313): transducin-like enhancer protein 4 isoform X1 [K04497]
TLE2 (125086944): transducin-like enhancer protein 2 isoform X1 [K04497]
TLE6 (125087009): transducin-like enhancer protein 6 isoform X1 [K04497]
TLE7 (125089670): transducin-like enhancer protein 7 [K04497]
TLE3 (125104275): transducin-like enhancer protein 3 isoform X1 [K04497]
125107706: transducin-like enhancer protein 6 [K04497]
SIAH1 (125089881): E3 ubiquitin-protein ligase SIAH1 isoform X1 [K04506; EC 2.3.2.27]
125092042: E3 ubiquitin-protein ligase SIAH1A-like [K04506; EC 2.3.2.27]
TBL1X (125091671): F-box-like\/WD repeat-containing protein TBL1X [K04508]
TBL1XR1 (125100561): F-box-like\/WD repeat-containing protein TBL1XR1 isoform X1 [K04508]
SOD2 (125102553): superoxide dismutase [Mn], mitochondrial [K04564; EC 1.15.1.1]
BMP4 (125105283): bone morphogenetic protein 4 isoform X1 [K04662]
ROS1 (125102854): proto-oncogene tyrosine-protein kinase ROS-like isoform X1 [K05088; EC 2.7.10.1]
SRC (125108930): proto-oncogene tyrosine-protein kinase Src isoform X1 [K05704; EC 2.7.10.2]
PFN1 (125087165): profilin-1 [K05759]
PFN2 (125098683): profilin-2 isoform X1 [K05759]
PFN3 (125101000): profilin-3 [K05759]
125101659: profilin-1-like [K05759]
PFN4 (125108630): profilin-4 [K05759]
SHC1 (125086356): SHC-transforming protein 1 [K06279]
125083899: ubiquitin-conjugating enzyme E2 D3 [K06689; EC 2.3.2.23]
UBE2D1 (125084701): ubiquitin-conjugating enzyme E2 D1 [K06689; EC 2.3.2.23]
UBE2D3 (125093231): ubiquitin-conjugating enzyme E2 D3 isoform X1 [K06689; EC 2.3.2.23]
UBE2D2 (125099648): ubiquitin-conjugating enzyme E2 D2 [K06689; EC 2.3.2.23]
PTPN11 (125081916): tyrosine-protein phosphatase non-receptor type 11 isoform X1 [K07293; EC 3.1.3.48]
125097434: LOW QUALITY PROTEIN: tyrosine-protein phosphatase non-receptor type 11-like [K07293; EC 3.1.3.48]
TEC (125093703): tyrosine-protein kinase Tec isoform X1 [K07364; EC 2.7.10.2]
KRAS (125106241): GTPase KRas isoform X1 [K07827]
NR2E1 (125102686): nuclear receptor subfamily 2 group E member 1 [K08545]
CYLD (125088964): ubiquitin carboxyl-terminal hydrolase CYLD isoform X1 [K08601; EC 3.4.19.12]
TNIK (125100312): TRAF2 and NCK-interacting protein kinase isoform X1 [K08840; EC 2.7.11.1]
FRK (125102801): tyrosine-protein kinase FRK isoform X1 [K08892; EC 2.7.10.2]
MEF2A (125105562): myocyte-specific enhancer factor 2A isoform X1 [K09260]
TBX2 (125087976): T-box transcription factor TBX2 isoform X1 [K10176]
RASA3 (125094874): Ras GTPase-activating protein 3 [K12380]
DUOX1 (125104903): dual oxidase 1 [K13411; EC 1.6.3.1, 1.11.1.-]
DUOX2 (125105521): dual oxidase 2 isoform X1 [K13411; EC 1.6.3.1, 1.11.1.-]
BMPR1B (125093190): bone morphogenetic protein receptor type-1B isoform X1 [K13578; EC 2.7.11.30]
XPO1 (125108599): LOW QUALITY PROTEIN: exportin-1-like [K14290]
125093034: 14-3-3 protein theta-like [K16197]
125093393: 14-3-3 protein theta-like [K16197]
125093581: 14-3-3 protein beta/alpha-like [K16197]
125094736: 14-3-3 protein theta-like [K16197]
YWHAZ (125097572): 14-3-3 protein zeta/delta [K16197]
YWHAB (125108359): 14-3-3 protein beta/alpha [K16197]
YWHAQ (125109228): 14-3-3 protein theta [K16197]
SPRY2 (125094732): protein sprouty homolog 2 [K17383]
CNKSR2 (125092020): connector enhancer of kinase suppressor of Ras 2 [K17536]
STRN4 (125089224): striatin-4 isoform X1 [K17608]
STRN3 (125104978): LOW QUALITY PROTEIN: striatin-3-like [K17608]
STRN (125108348): striatin isoform X1 [K17608]
KSR2 (125082427): kinase suppressor of Ras 2 isoform X1 [K18529; EC 2.7.11.1]
RREB1 (125102158): ras-responsive element-binding protein 1-like isoform X1 [K20210]
PROX1 (125085815): prospero homeobox protein 1 isoform X1 [K20211]
DUSP10 (125086088): dual specificity protein phosphatase 10 [K20216; EC 3.1.3.16, 3.1.3.48]
IPO7 (125078595): importin-7 [K20223]
CIC (125089097): protein capicua homolog isoform X1 [K20225]
DOK2 (125092839): docking protein 2 [K20234]
